Glutathione biosynthesis in Xenopus laevis

Class: Sulfur metabolism. Proteins placed by automatic annotation (unreviewed entries).

Sub-pathway: glutathione from L-cysteine and L-glutamate
Step 1 of 2: glutamate--cysteine ligase (EC 6.3.2.2). Genes: gclc.L (A0JMW1), gclc.S (Q6DJP0)
  L-cysteine + L-glutamate + ATP = gamma-L-glutamyl-L-cysteine + ADP + phosphate + H(+) [RHEA:13285]
Step 2 of 2: glutathione synthase (EC 6.3.2.3). Genes: gssls-A-prov (Q6DCN4)
  gamma-L-glutamyl-L-cysteine + glycine + ATP = glutathione + ADP + phosphate + H(+) [RHEA:13557]
  gamma-L-glutamyl-(2S)-2-aminobutanoate + glycine + ATP = ophthalmate + ADP + phosphate + H(+) [RHEA:72075]

Not placed at a step:
Other members. Genes: gclm.L (Q7ZXV1), gclc.L (A0A8J0Q7E0), gclc.S (A0A8J0QAL2)
